Coenzyme A biosynthesis in Vreelandella nigrificans

Class: Cofactor biosynthesis. Proteins placed by automatic annotation (unreviewed entries).

Sub-pathway: CoA from (R)-pantothenate
Step 1 of 5: pantothenate kinase (EC 2.7.1.33). Genes: coaX (CPA45_06665, A0A2A4HRH6)
  (R)-pantothenate + ATP = (R)-4'-phosphopantothenate + ADP + H(+) [RHEA:16373]
Step 3 of 5: phosphopantothenoylcysteine decarboxylase (EC 4.1.1.36); phosphopantothenate--cysteine ligase (CTP) (EC 6.3.2.5). Genes: coaBC (CPA45_03405, A0A2A4HQV0)
  N-[(R)-4-phosphopantothenoyl]-L-cysteine + H(+) = (R)-4'-phosphopantetheine + CO2 [RHEA:16793]
  (R)-4'-phosphopantothenate + L-cysteine + CTP = N-[(R)-4-phosphopantothenoyl]-L-cysteine + CMP + diphosphate + H(+) [RHEA:19397]
Step 4 of 5: pantetheine-phosphate adenylyltransferase (EC 2.7.7.3). Genes: coaD (CPA45_13625, A0A2A4HM29)
  (R)-4'-phosphopantetheine + ATP + H(+) = 3'-dephospho-CoA + diphosphate [RHEA:19801]
Step 5 of 5: dephospho-CoA kinase (EC 2.7.1.24). Genes: coaE (CPA45_01845, A0A2A4HRS9)
  3'-dephospho-CoA + ATP = ADP + CoA + H(+) [RHEA:18245]
